One subsystem of 2015348.3 (emmamglass/ProbioticsAndWomensHealth), a genome-scale metabolic model of Burkholderia aenigmatica: 7 reactions and 3 genes.
The model file names no subsystems; reactions are grouped by the subsystem or pathway that their identifiers have in BiGG, VMH, KEGG or MetaCyc, so a group may be only a fragment of its pathway.
The model names genes by KEGG entries, such as bcep:APZ15_04530. These are probably homologs, not this organism's own genes.

reaction | equation | compartment | EC | gene rule | PMID
L-methionine:2-oxo-acid aminotransferase | L-Methionine + 2-Oxo acid <-> 4-methylthio 2-oxobutyrate + L-Amino acid | cytosol | 2.6.1.-, 2.6.1.88 | bcep:APZ15_04530 or bur:Bcep18194_A5553 | -
2-(2'-methylthio)ethylmalate hydroxymutase | 2-(2'-Methylthio)ethylmalate <-> 3-(2'-Methylthio)ethylmalate | cytosol | 5.4.4.- | bur:Bcep18194_B2133 | -
2-(3'-methylthio)heptylmalate hydroxymutase | 2-(7'-Methylthio)heptylmalate <-> 3-(7'-Methylthio)heptylmalate | cytosol | 5.4.4.- | bur:Bcep18194_B2133 | -
2-(3'-methylthio)butylmalate hydroxymutase | 2-(4'-Methylthio)butylmalate <-> 3-(4'-Methylthio)butylmalate | cytosol | 5.4.4.- | bur:Bcep18194_B2133 | -
2-(3'-methylthio)pentylmalate hydroxymutase | 2-(5'-Methylthio)pentylmalate <-> 3-(5'-Methylthio)pentylmalate | cytosol | 5.4.4.- | bur:Bcep18194_B2133 | -
2-(3'-methylthio)hexylmalate hydroxymutase | 2-(6'-Methylthio)hexylmalate <-> 3-(6'-Methylthio)hexylmalate | cytosol | 5.4.4.- | bur:Bcep18194_B2133 | -
2-(3'-methylthio)propylmalate hydroxymutase | 2-(3'-Methylthio)propylmalate <-> 3-(3'-Methylthio)propylmalate | cytosol | 5.4.4.- | bur:Bcep18194_B2133 | -

Subsystem: Glucosinolate biosynthesis